Organism: Drosophila melanogaster
EC: 1.8.1.4

Reactions catalysed
Dihydrolipoate + NAD => (R)-lipoic acid + NADH

Enzyme or complex: Dihydrolipoyl dehydrogenase, mitochondrial (Dihydrolipoyl dehydrogenase, Dmel\CG7430, UniProt Q9VVL7)